EMBL GEMs Rhizobium favelukesii LPU83: Inorganic Ion Transport and Metabolism
Organism: Rhizobium favelukesii LPU83
41 reactions and 33 genes.
The model file names no subsystems; reactions are grouped by the subsystem or pathway that their identifiers have in BiGG, VMH, KEGG or MetaCyc, so a group may be only a fragment of its pathway.

- Calcium [cytosol] + H+ [periplasm] => H+ [cytosol] + Calcium [periplasm]. Calcium (Ca+2) transport out via proton antiport (periplasm), encoded by WP_024316520.1 or WP_024317399.1.
- H+ [cytosol] + 2 Chloride [periplasm] => 2 Chloride [cytosol] + H+ [periplasm]. Chloride transport out via proton antiport (2:1) (periplasm), encoded by WP_024312923.1.
- 4 Cu+ + 4 H+ + O2 => 4 Cu2+ + 2 H2O in the periplasm. Cuprous Oxidase (Cu+1) (EC 1.16.3), encoded by WP_024316623.1 or WP_029710487.1.
- ATP [cytosol] + Cu2+ [cytosol] + H2O [cytosol] => ADP [cytosol] + H+ [cytosol] + Phosphate [cytosol] + Cu2+ [periplasm]. Copper (Cu+2) ABC transporter (periplasm) (EC 3.6.3.4), encoded by WP_024314449.1 or WP_024318591.1.
- Reduced FMN + Isethionic acid + O2 => FMN + Glycolaldehyde + H+ + H2O + Sulfite in the cytosol. FMNH2-dependent monooxygenase (EC 1.14.14.5), encoded by WP_024312838.1.
- Reduced FMN + Methanesulfonate + O2 => Formaldehyde + FMN + H+ + H2O + Sulfite in the cytosol. FMNH2-dependent monooxygenase (methanesulfonate) (EC 1.14.14.5), encoded by WP_024312838.1.
- Ethanesulfonate + Reduced FMN + O2 => Acetaldehyde + FMN + H+ + H2O + Sulfite in the cytosol. FMNH2-dependent monooxygenase (ethanesulfonate), encoded by WP_024312838.1.
- Butanesulfonate + Reduced FMN + O2 => Butanal + FMN + H+ + H2O + Sulfite in the cytosol. FMNH2-dependent monooxygenase (butanesulfonate) (EC 1.14.14.5), encoded by WP_024312838.1.
- Reduced FMN + O2 + Sulfoacetate => FMN + Glyoxylate + H+ + H2O + Sulfite in the cytosol. FMNH2-dependent monooxygenase (sulfoacetate), encoded by WP_024312838.1.
- ATP [cytosol] + H2O [cytosol] + Hg2+ [cytosol] => ADP [cytosol] + H+ [cytosol] + Phosphate [cytosol] + Hg2+ [periplasm]. Mercury (Hg+2) ABC transporter (periplasm), encoded by WP_024318591.1.
- Hg2+ [cytosol] + H+ [periplasm] => H+ [cytosol] + Hg2+ [periplasm]. Mercury (Hg+2) transport out via proton antiport (periplasm), encoded by WP_024313918.1.
- Magnesium [periplasm] => Magnesium [cytosol]. Magnesium (+2) transport in via diffusion, encoded by WP_024314312.1.
- ATP [cytosol] + H2O [cytosol] + Magnesium [periplasm] => ADP [cytosol] + H+ [cytosol] + Magnesium [cytosol] + Phosphate [cytosol]. Magnesium (Mg+2) ABC transporter (ubtake, periplasm) (EC 3.6.3.2), encoded by WP_024313738.1 or WP_024317610.1.
- Mn2+ [cytosol] + H+ [periplasm] => H+ [cytosol] + Mn2+ [periplasm]. Manganese (Mn+2) transport out via proton antiport (periplasm), encoded by WP_024313815.1 or WP_024313918.1.
- ATP [cytosol] + H2O [cytosol] + Molybdate [periplasm] => ADP [cytosol] + H+ [cytosol] + Molybdate [cytosol] + Phosphate [cytosol]. Molybdate transport via ABC system (periplasm) (EC 3.6.3.29), encoded by (WP_024313284.1 and WP_024313285.1 and WP_024313286.1) or (WP_024318657.1 and WP_024318658.1 and WP_024318659.1 and WP_024318660.1).
- Sodium [cytosol] + H+ [periplasm] => H+ [cytosol] + Sodium [periplasm]. Sodium transport out via proton antiport (cytoplasm to periplasm), encoded by WP_024316645.1 or WP_024317261.1 or WP_024317399.1.
- Ammonium [periplasm] <=> Ammonium [cytosol]. Ammonia reversible transport (periplasm), encoded by WP_024315337.1 (can also be spontaneous).
- O2 [periplasm] <=> O2 [cytosol]. O2 transport via diffusion (periplasm), spontaneous (no gene).
- H+ [periplasm] + Phosphate [periplasm] <=> H+ [cytosol] + Phosphate [cytosol]. Phosphate reversible transport via symport (periplasm), encoded by WP_024312960.1 or WP_024314151.1.
- ATP [cytosol] + H2O [cytosol] + Salmochelin-S4-Fe-III [periplasm] => ADP [cytosol] + H+ [cytosol] + Phosphate [cytosol] + Salmochelin-S4-Fe-III [cytosol]. Salmochelin S4 Fe III transport via ABC system periplasm, no gene assigned.
- FADH2 + 2 Salmochelin-S4-Fe-III => FAD + 2 Fe2+ + 2 H+ + 2 Salmochelin-S4 in the cytosol. Salmochelin S4 Fe III reduction Fe III unloading, no gene assigned.
- Fe2+ [cytosol] + H+ [periplasm] => H+ [cytosol] + Fe2+ [periplasm]. Iron (Fe+2) transport out via proton antiport (periplasm), encoded by WP_024313918.1.
- ATP [cytosol] + H2O [cytosol] + Fe2+ [periplasm] => ADP [cytosol] + Fe2+ [cytosol] + H+ [cytosol] + Phosphate [cytosol]. Iron (II) transport via ABC system (periplasm), encoded by WP_024317895.1.
- 4 Fe2+ + 4 H+ + O2 => 4 Fe3+ + 2 H2O in the periplasm. Ferroxidase (EC 1.16.3.1), encoded by WP_024316623.1 or WP_029710487.1.
- H+ [periplasm] + Salmochelin-S4 [periplasm] => H+ [cytosol] + Salmochelin-S4 [extracellular space]. Salmochelin S4 transport secretion periplasm, no gene assigned.
- ATP [cytosol] + H2O [cytosol] + Sulfate [periplasm] => ADP [cytosol] + H+ [cytosol] + Phosphate [cytosol] + Sulfate [cytosol]. Sulfate transport via ABC system (periplasm) (EC 3.6.3.25), encoded by (WP_024313284.1 and WP_024313285.1 and WP_024313286.1) or (WP_024318657.1 and WP_024318658.1 and WP_024318659.1 and WP_024318660.1).
- ATP [cytosol] + H2O [cytosol] + Thiosulfate [periplasm] => ADP [cytosol] + H+ [cytosol] + Phosphate [cytosol] + Thiosulfate [cytosol]. Thiosulfate transport via ABC system (periplasm) (EC 3.6.3.25), encoded by WP_024318657.1 and WP_024318658.1 and WP_024318659.1 and WP_024318660.1.
- ATP [cytosol] + Cadmium [cytosol] + H2O [cytosol] => ADP [cytosol] + H+ [cytosol] + Phosphate [cytosol] + Cadmium [periplasm]. Cadmium (Cd+2) ABC transporter (periplasm) (EC 3.6.3.46), encoded by WP_024318591.1.
- Cadmium [periplasm] => Cadmium [cytosol]. Cadmium (+2) transport in via permease (no H+), no gene assigned.
- Cadmium [cytosol] + H+ [periplasm] => H+ [cytosol] + Cadmium [periplasm]. Cadmium (Cd+2) transport out via proton antiport (periplasm), encoded by WP_024313815.1 or WP_024313918.1.
- ATP [cytosol] + Co2+ [cytosol] + H2O [cytosol] => ADP [cytosol] + H+ [cytosol] + Phosphate [cytosol] + Co2+ [periplasm]. Cobalt (Co+2) ABC transporter (periplasm), encoded by WP_024318591.1.
- Co2+ [periplasm] => Co2+ [cytosol]. Cobalt transport in via permease (no H+), encoded by WP_024314312.1.
- Co2+ [cytosol] + H+ [periplasm] => H+ [cytosol] + Co2+ [periplasm]. Cobalt (Co+2) transport out via proton antiport (periplasm), encoded by WP_024313815.1 or WP_024313918.1.
- H+ [periplasm] + Potassium [periplasm] => H+ [cytosol] + Potassium [cytosol]. Potassium transport in via proton symport (periplasm), encoded by WP_040681038.1.
- Potassium [cytosol] + H+ [periplasm] => H+ [cytosol] + Potassium [periplasm]. Potassium transport out via proton antiport (periplasm), encoded by WP_024313047.1 or WP_024315128.1 or WP_024316645.1 or WP_024317399.1 or WP_037070199.1.
- ATP [cytosol] + H2O [cytosol] + Nickel [cytosol] => ADP [cytosol] + H+ [cytosol] + Phosphate [cytosol] + Nickel [periplasm]. Nickle (Ni+2) ABC transporter (periplasm) (EC 3.6.3.24), encoded by WP_024318591.1.
- Nickel [periplasm] => Nickel [cytosol]. Nickel (+2) transport in via permease (no H+), encoded by WP_024314312.1.
- Nickel [cytosol] + H+ [periplasm] => H+ [cytosol] + Nickel [periplasm]. Nickle (Ni+2) transport out via proton antiport (periplasm), encoded by WP_024313815.1 or WP_024313918.1.
- ATP [cytosol] + H2O [cytosol] + Zinc [cytosol] => ADP [cytosol] + H+ [cytosol] + Phosphate [cytosol] + Zinc [periplasm]. Zinc (Zn+2) ABC transporter, efflux (periplasm) (EC 3.6.3.5), encoded by WP_024318591.1.
- ATP [cytosol] + H2O [cytosol] + Zinc [periplasm] => ADP [cytosol] + H+ [cytosol] + Phosphate [cytosol] + Zinc [cytosol]. Zinc (Zn+2) transport via ABC system (periplasm) (EC 3.6.3.5), encoded by WP_024312885.1 and WP_024312886.1 and WP_024312887.1.
- Zinc [cytosol] + H+ [periplasm] => H+ [cytosol] + Zinc [periplasm]. Zinc (Zn+2) transport out via proton antiport (periplasm), encoded by WP_024313815.1 or WP_024313918.1.

Genes: WP_024316520.1, WP_024317399.1, WP_024318591.1, WP_024313815.1, WP_024313918.1, WP_024312923.1, WP_024314312.1, WP_024316623.1, WP_029710487.1, WP_024314449.1, WP_024312838.1, WP_024317895.1, WP_040681038.1, WP_024313047.1, WP_024315128.1, WP_024316645.1, WP_037070199.1, WP_024313738.1, WP_024317610.1, WP_024313284.1, WP_024313285.1, WP_024313286.1, WP_024318657.1, WP_024318658.1, WP_024318659.1, WP_024318660.1, WP_024317261.1, WP_024315337.1, WP_024312960.1, WP_024314151.1, WP_024312885.1, WP_024312886.1, WP_024312887.1